Organism: Macrococcus brunensis. Proteins placed by automatic annotation (unreviewed entries).

Other members. Genes: ERX27_01895 (A0A4R6BFH2)

Pathway: siroheme biosynthesis (porphyrin-containing compound metabolism) in Macrococcus brunensis.
